Pathway: Fanconi anemia pathway - Antrostomus carolinensis (chuck-will's-widow)
KEGG pathway acar03460
Organism: Antrostomus carolinensis (chuck-will's-widow) (Eukaryotes > Animals > Birds > other Neoaves)
Derived from the reference map by orthology, which does not show that the pathway is active here.
Only part of this genome's gene assignments is listed here.
Class: Genetic Information Processing > Replication and repair

The Fanconi anemia pathway is required for the efficient repair of damaged DNA, especially interstrand cross-links (ICLs). DNA ICL is directly recognized by FANCM and associated proteins, that recruit the FA core complex. The FA core complex monoubiquitinates FANCD2 and FANCI. The monoubiquitinated FANCD2/FANCI becomes an active form and interacts with a series of DNA repair proteins and facilitates downstream repair pathways. Fanconi anemia is caused by mutations in one of at least 13 FA genes and is characterized by congenital growth abnormalities, bone marrow failure and cancer predisposition.

Interactions and regulation (reference wiring, genes placed by orthology)
- Key: -> activation, -| inhibition, => induced expression, =| repressed expression, --- binding, -+- dissociation, ..> indirect effect, -/- lost interaction, ... state change.
- The complex of ATRIP + ATR phosphorylates 104529834 [FANCM], FANCA, FANCG and FANCI
- 104529834 [FANCM] --- FAAP24; CENPS
- FAAP24 --- TELO2
- TELO2 -> ATR
- ATR phosphorylates BRCA1
- the complex of USP1 + WDR48 -| FANCL
- The complex of 104529834 [FANCM] + FANCG + FANCL + FANCA + FANCB + CENPS + FANCC/104530664 [FANCC] + FAAP24 + 104525533 [HES1] + FANCE ubiquitinates FANCI and FANCD2
- FANCD2 -> BRCA2; FAN1
- BRCA2 -> RAD51
- FAN1 -> the complex of MLH1 + PMS2
- the complex of BLM + RMI1 + TOP3B/TOP3A --- 104529834 [FANCM]; RPA1/RPA2/RPA3
- BRIP1 --- the complex of PALB2 + BRCA2
- BRIP1 -> the complex of MLH1 + PMS2
- the complex of PALB2 + BRCA2 -> RAD51C

Genes
- REV3L (104523596): DNA polymerase zeta [K02350; EC 2.7.7.7]
- TOP3B (104518171): DNA topoisomerase III [K03165; EC 5.6.2.1]
- TOP3A (104528624): DNA topoisomerase III [K03165; EC 5.6.2.1]
- POLH (104531024): DNA polymerase eta [K03509; EC 2.7.7.7]
- POLK (104522885): DNA polymerase kappa [K03511; EC 2.7.7.7]
- 104517734: DNA repair protein REV1 [K03515; EC 2.7.7.-]
- RAD51 (104531109): DNA repair protein RAD51 [K04482]
- 104525533: hairy and enhancer of split 1 [K06054]
- ATR (104529656): serine/threonine-protein kinase ATR [K06640; EC 2.7.11.1]
- RPA1 (104527136): replication factor A1 [K07466]
- MLH1 (104518018): DNA mismatch repair protein MLH1 [K08734]
- BRCA2 (104531823): LOW QUALITY PROTEIN: breast cancer type 2 susceptibility protein [K08775]
- 104529485: structure-specific endonuclease subunit SLX4 (BTB/POZ domain-containing protein 12) [K10484]
- BRCA1 (104520963): breast cancer type 1 susceptibility protein [K10605; EC 2.3.2.27]
- FANCL (104520492): E3 ubiquitin-protein ligase FANCL [K10606; EC 2.3.2.27]
- RPA2 (104519055): replication factor A2 [K10739]
- RPA3 (104532348): replication factor A3 [K10740]
- ERCC4 (104517459): DNA excision repair protein ERCC-4 [K10848; EC 3.1.-.-]
- PMS2 (104518325): DNA mismatch repair protein PMS2 [K10858]
- RAD51C (104528030): RAD51-like protein 2 [K10870]
- FANCA (104532635): fanconi anemia group A protein [K10888]
- FANCB (104524968): fanconi anemia group B protein [K10889]
- FANCC (104530608): fanconi anemia group C protein [K10890]
- 104530664: fanconi anemia group C protein [K10890]
- FANCD2 (104517502): fanconi anemia group D2 protein [K10891]
- FANCE (104518939): fanconi anemia group E protein [K10892]
- FANCG (104517536): fanconi anemia group G protein [K10894]
- FANCI (104525319): fanconi anemia group I protein [K10895]
- 104529834: fanconi anemia group M protein [K10896]
- PALB2 (104518853): partner and localizer of BRCA2 [K10897]
- FAAP24 (104521815): fanconi anemia-associated protein [K10898]
- BLM (104518008): bloom syndrome protein [K10901; EC 5.6.2.4]
- ATRIP (104521968): ATR interacting protein [K10905]
- RMI1 (104517526): RecQ-mediated genome instability protein 1 [K10990]
- TELO2 (104524491): LOW QUALITY PROTEIN: telomere length regulation protein TEL2 homolog [K11137]
- CENPS (104526747): centromere protein S [K11511]
- USP1 (104526401): ubiquitin carboxyl-terminal hydrolase 1 [K11832; EC 3.4.19.12]
- WDR48 (104523422): WD repeat-containing protein 48 [K15361]
- BRIP1 (104530279): fanconi anemia group J protein [K15362; EC 5.6.2.3]
- FAN1 (104517450): fanconi-associated nuclease 1 [K15363; EC 3.1.21.-, 3.1.4.1]
- POLN (104522993): DNA polymerase nu [K16618; EC 2.7.7.7]
